Phosphatidylglycerol biosynthesis in Penicillium camemberti FM 013

Class: Phospholipid metabolism. Proteins placed by automatic annotation (unreviewed entries).

Sub-pathway: phosphatidylglycerol from CDP-diacylglycerol
Step 1 of 2: CDP-diacylglycerol--glycerol-3-phosphate 1-phosphatidyltransferase (EC 2.7.8.5). Genes: PCAMFM013_S015g000216 (A0A0G4PHC0)
  a CDP-1,2-diacyl-sn-glycerol + sn-glycerol 3-phosphate = a 1,2-diacyl-sn-glycero-3-phospho-(1'-sn-glycero-3'-phosphate) + CMP + H(+) [RHEA:12593]
